(S)-allantoin degradation in Zobellella endophytica

Class: Nitrogen metabolism. Proteins placed by automatic annotation (unreviewed entries).

Member: ureidoglycolate lyase (EC 4.3.2.3). Genes: allA (C7H85_18100, A0A2P7QTU7)
  (S)-ureidoglycolate = urea + glyoxylate [RHEA:11304]
